A KEGG organism pathway
Organism: Stappia indica (Prokaryotes > Bacteria > Alphaproteobacteria > Stappia)
Derived from the reference map by orthology, which does not show that the pathway is active here.

## Reaction sequence 1 (genes listed for only part of it)
1) Pyruvate => (R)-2-Methylmalate. Reaction R07399. No gene is listed for this step.
2) (R)-2-Methylmalate <=> 2-Methylmaleate. (R)-2-Methylmalate <=> 2-Methylmaleate + H2O (R03896, EC 4.2.1.35). Catalysed by 3-isopropylmalate/(R)-2-methylmalate dehydratase large subunit: GH266_04465, leuC (GH266_12060); 3-isopropylmalate/(R)-2-methylmalate dehydratase small subunit: GH266_04470, leuD (GH266_11935).
3) 2-Methylmaleate <=> D-erythro-3-Methylmalate. 2-Methylmaleate + H2O <=> D-erythro-3-Methylmalate (R03898, EC 4.2.1.35). Catalysed by 3-isopropylmalate/(R)-2-methylmalate dehydratase large subunit: GH266_04465, leuC; 3-isopropylmalate/(R)-2-methylmalate dehydratase small subunit: GH266_04470, leuD.
4) D-erythro-3-Methylmalate <=> 2-Oxobutanoate. 2-Oxobutanoate + CO2 + NADH + H+ <=> D-erythro-3-Methylmalate + NAD+ (R00994, EC 1.1.1.85). Catalysed by 3-isopropylmalate dehydrogenase: leuB (GH266_12160).

## Further reactions
- Pyruvate => (S)-2-Acetolactate. (S)-2-Acetolactate + CO2 <=> 2 Pyruvate (R00226, EC 2.2.1.6). Catalysed by acetolactate synthase I/II/III large subunit: GH266_06525, GH266_17835, GH266_04030, GH266_12665, GH266_16515; acetolactate synthase I/III small subunit: ilvN (GH266_06520).
- Propanoyl-CoA + Glyoxylate <=> L-erythro-3-Methylmalyl-CoA (R00934, EC 4.1.3.24). Catalysed by malyl-CoA/(S)-citramalyl-CoA lyase: GH266_00855.
- L-erythro-3-Methylmalyl-CoA <=> 2-Methylfumaryl-CoA. L-erythro-3-Methylmalyl-CoA <=> 2-Methylfumaryl-CoA + H2O (R05076, EC 4.2.1.148). Catalysed by 2-methylfumaryl-CoA hydratase: GH266_13030.
- Itaconate <=> Itaconyl-CoA. ATP + Itaconate + CoA <=> ADP + Orthophosphate + Itaconyl-CoA (R02404, EC 6.2.1.5). Catalysed by succinyl-CoA synthetase alpha subunit: sucD (GH266_15455); succinyl-CoA synthetase beta subunit: sucC (GH266_15450).
- (3S)-Citramalyl-CoA <=> Pyruvate. (3S)-Citramalyl-CoA <=> Acetyl-CoA + Pyruvate (R00237, EC 4.1.3.25). Catalysed by malyl-CoA/(S)-citramalyl-CoA lyase: GH266_00855.

This pathway is C5-Branched dibasic acid metabolism - Stappia indica.
KEGG pathway siw00660
Class: Metabolism > Carbohydrate metabolism
